Regulon: Thhalv10021456m.g targets
Species: Eutrema salsugineum
Database: PlantRegMap
Method: promoter scan with the factor's binding motif, no further support

Genes with the motif in their promoter (934):
Thhalv10000009m.g, Thhalv10000028m.g, Thhalv10000057m.g, Thhalv10000072m.g, Thhalv10000074m.g, Thhalv10000075m.g, Thhalv10000083m.g, Thhalv10000086m.g, Thhalv10000112m.g, Thhalv10000123m.g, Thhalv10000139m.g, Thhalv10000176m.g, Thhalv10000186m.g, Thhalv10000202m.g, Thhalv10000222m.g, Thhalv10000237m.g, Thhalv10000257m.g, Thhalv10000280m.g, Thhalv10000293m.g, Thhalv10000330m.g, Thhalv10000361m.g, Thhalv10000369m.g, Thhalv10000456m.g, Thhalv10000557m.g, Thhalv10000558m.g,
Thhalv10000559m.g, Thhalv10000573m.g, Thhalv10000578m.g, Thhalv10000670m.g, Thhalv10000673m.g, Thhalv10000678m.g, Thhalv10000680m.g, Thhalv10000685m.g, Thhalv10000725m.g, Thhalv10000726m.g, Thhalv10000728m.g, Thhalv10000776m.g, Thhalv10000790m.g, Thhalv10000793m.g, Thhalv10000816m.g, Thhalv10000836m.g, Thhalv10000920m.g, Thhalv10000996m.g, Thhalv10001003m.g, Thhalv10001044m.g, Thhalv10001098m.g, Thhalv10001110m.g, Thhalv10001117m.g, Thhalv10001155m.g, Thhalv10001160m.g,
Thhalv10001207m.g, Thhalv10001343m.g, Thhalv10001362m.g, Thhalv10001457m.g, Thhalv10001514m.g, Thhalv10001530m.g, Thhalv10001598m.g, Thhalv10001656m.g, Thhalv10001790m.g, Thhalv10001791m.g, Thhalv10001792m.g, Thhalv10001802m.g, Thhalv10001838m.g, Thhalv10001842m.g, Thhalv10001848m.g, Thhalv10001867m.g, Thhalv10001947m.g, Thhalv10001961m.g, Thhalv10002009m.g, Thhalv10002018m.g, Thhalv10002053m.g, Thhalv10002064m.g, Thhalv10002092m.g, Thhalv10002095m.g, Thhalv10002173m.g,
Thhalv10002193m.g, Thhalv10002232m.g, Thhalv10002233m.g, Thhalv10002285m.g, Thhalv10002333m.g, Thhalv10002338m.g, Thhalv10002379m.g, Thhalv10002411m.g, Thhalv10002432m.g, Thhalv10002461m.g, Thhalv10002491m.g, Thhalv10002518m.g, Thhalv10002537m.g, Thhalv10002559m.g, Thhalv10002599m.g, Thhalv10002659m.g, Thhalv10002690m.g, Thhalv10002749m.g, Thhalv10002766m.g, Thhalv10002771m.g, Thhalv10002779m.g, Thhalv10002792m.g, Thhalv10002806m.g, Thhalv10002826m.g, Thhalv10002828m.g,
Thhalv10002852m.g, Thhalv10002876m.g, Thhalv10002887m.g, Thhalv10002892m.g, Thhalv10002896m.g, Thhalv10002902m.g, Thhalv10002908m.g, Thhalv10002948m.g, Thhalv10002972m.g, Thhalv10003028m.g, Thhalv10003035m.g, Thhalv10003043m.g, Thhalv10003065m.g, Thhalv10003071m.g, Thhalv10003072m.g, Thhalv10003117m.g, Thhalv10003186m.g, Thhalv10003224m.g, Thhalv10003226m.g, Thhalv10003290m.g, Thhalv10003309m.g, Thhalv10003356m.g, Thhalv10003357m.g, Thhalv10003360m.g, Thhalv10003374m.g,
Thhalv10003389m.g, Thhalv10003403m.g, Thhalv10003431m.g, Thhalv10003487m.g, Thhalv10003495m.g, Thhalv10003517m.g, Thhalv10003552m.g, Thhalv10003619m.g, Thhalv10003632m.g, Thhalv10003667m.g, Thhalv10003670m.g, Thhalv10003682m.g, Thhalv10003732m.g, Thhalv10003832m.g, Thhalv10003843m.g, Thhalv10003845m.g, Thhalv10003900m.g, Thhalv10003913m.g, Thhalv10003979m.g, Thhalv10003983m.g, Thhalv10004002m.g, Thhalv10004078m.g, Thhalv10004116m.g, Thhalv10004160m.g, Thhalv10004175m.g,
Thhalv10004260m.g, Thhalv10004426m.g, Thhalv10004442m.g, Thhalv10004502m.g, Thhalv10004561m.g, Thhalv10004564m.g, Thhalv10004611m.g, Thhalv10004705m.g, Thhalv10004729m.g, Thhalv10004733m.g, Thhalv10004753m.g, Thhalv10004844m.g, Thhalv10004874m.g, Thhalv10004936m.g, Thhalv10004958m.g, Thhalv10004987m.g, Thhalv10005014m.g, Thhalv10005016m.g, Thhalv10005035m.g, Thhalv10005070m.g, Thhalv10005108m.g, Thhalv10005125m.g, Thhalv10005136m.g, Thhalv10005170m.g, Thhalv10005235m.g,
Thhalv10005240m.g, Thhalv10005252m.g, Thhalv10005293m.g, Thhalv10005307m.g, Thhalv10005317m.g, Thhalv10005325m.g, Thhalv10005348m.g, Thhalv10005362m.g, Thhalv10005436m.g, Thhalv10005455m.g, Thhalv10005549m.g, Thhalv10005562m.g, Thhalv10005616m.g, Thhalv10005693m.g, Thhalv10005694m.g, Thhalv10005697m.g, Thhalv10005810m.g, Thhalv10005832m.g, Thhalv10005842m.g, Thhalv10005920m.g, Thhalv10005999m.g, Thhalv10006087m.g, Thhalv10006107m.g, Thhalv10006200m.g, Thhalv10006276m.g,
Thhalv10006278m.g, Thhalv10006315m.g, Thhalv10006348m.g, Thhalv10006362m.g, Thhalv10006381m.g, Thhalv10006422m.g, Thhalv10006439m.g, Thhalv10006472m.g, Thhalv10006492m.g, Thhalv10006519m.g, Thhalv10006523m.g, Thhalv10006599m.g, Thhalv10006613m.g, Thhalv10006630m.g, Thhalv10006633m.g, Thhalv10006636m.g, Thhalv10006650m.g, Thhalv10006729m.g, Thhalv10006733m.g, Thhalv10006736m.g, Thhalv10006747m.g, Thhalv10006816m.g, Thhalv10006826m.g, Thhalv10006991m.g, Thhalv10006998m.g,
Thhalv10006999m.g, Thhalv10007138m.g, Thhalv10007194m.g, Thhalv10007261m.g, Thhalv10007283m.g, Thhalv10007287m.g, Thhalv10007293m.g, Thhalv10007356m.g, Thhalv10007401m.g, Thhalv10007409m.g, Thhalv10007427m.g, Thhalv10007501m.g, Thhalv10007516m.g, Thhalv10007517m.g, Thhalv10007545m.g, Thhalv10007548m.g, Thhalv10007568m.g, Thhalv10007619m.g, Thhalv10007648m.g, Thhalv10007712m.g, Thhalv10007728m.g, Thhalv10007732m.g, Thhalv10007745m.g, Thhalv10007899m.g, Thhalv10007907m.g,
Thhalv10007924m.g, Thhalv10007955m.g, Thhalv10008078m.g, Thhalv10008116m.g, Thhalv10008129m.g, Thhalv10008144m.g, Thhalv10008184m.g, Thhalv10008200m.g, Thhalv10008201m.g, Thhalv10008304m.g, Thhalv10008312m.g, Thhalv10008335m.g, Thhalv10008352m.g, Thhalv10008356m.g, Thhalv10008381m.g, Thhalv10008387m.g, Thhalv10008398m.g, Thhalv10008406m.g, Thhalv10008466m.g, Thhalv10008530m.g, Thhalv10008546m.g, Thhalv10008556m.g, Thhalv10008580m.g, Thhalv10008595m.g, Thhalv10008638m.g,
Thhalv10008668m.g, Thhalv10008690m.g, Thhalv10008752m.g, Thhalv10008785m.g, Thhalv10008830m.g, Thhalv10008838m.g, Thhalv10008840m.g, Thhalv10008923m.g, Thhalv10008930m.g, Thhalv10008938m.g, Thhalv10008997m.g, Thhalv10009025m.g, Thhalv10009035m.g, Thhalv10009070m.g, Thhalv10009172m.g, Thhalv10009214m.g, Thhalv10009232m.g, Thhalv10009266m.g, Thhalv10009321m.g, Thhalv10009354m.g, Thhalv10009440m.g, Thhalv10009456m.g, Thhalv10009475m.g, Thhalv10009515m.g, Thhalv10009580m.g,
Thhalv10009596m.g, Thhalv10009621m.g, Thhalv10009711m.g, Thhalv10009723m.g, Thhalv10009727m.g, Thhalv10009753m.g, Thhalv10009769m.g, Thhalv10009810m.g, Thhalv10009815m.g, Thhalv10009897m.g, Thhalv10009902m.g, Thhalv10009912m.g, Thhalv10009924m.g, Thhalv10009943m.g, Thhalv10009968m.g, Thhalv10009969m.g, Thhalv10009985m.g, Thhalv10009992m.g, Thhalv10010005m.g, Thhalv10010075m.g, Thhalv10010099m.g, Thhalv10010148m.g, Thhalv10010194m.g, Thhalv10010198m.g, Thhalv10010245m.g,
Thhalv10010268m.g, Thhalv10010397m.g, Thhalv10010476m.g, Thhalv10010561m.g, Thhalv10010589m.g, Thhalv10010616m.g, Thhalv10010630m.g, Thhalv10010670m.g, Thhalv10010675m.g, Thhalv10010679m.g, Thhalv10010734m.g, Thhalv10010773m.g, Thhalv10010810m.g, Thhalv10010820m.g, Thhalv10010890m.g, Thhalv10010899m.g, Thhalv10010914m.g, Thhalv10010924m.g, Thhalv10010930m.g, Thhalv10010952m.g, Thhalv10011028m.g, Thhalv10011064m.g, Thhalv10011251m.g, Thhalv10011252m.g, Thhalv10011254m.g,
Thhalv10011262m.g, Thhalv10011267m.g, Thhalv10011291m.g, Thhalv10011302m.g, Thhalv10011307m.g, Thhalv10011323m.g, Thhalv10011343m.g, Thhalv10011376m.g, Thhalv10011432m.g, Thhalv10011479m.g, Thhalv10011490m.g, Thhalv10011495m.g, Thhalv10011513m.g, Thhalv10011580m.g, Thhalv10011711m.g, Thhalv10011714m.g, Thhalv10011721m.g, Thhalv10011762m.g, Thhalv10011812m.g, Thhalv10011900m.g, Thhalv10011948m.g, Thhalv10011965m.g, Thhalv10011996m.g, Thhalv10012009m.g, Thhalv10012033m.g,
Thhalv10012053m.g, Thhalv10012140m.g, Thhalv10012185m.g, Thhalv10012218m.g, Thhalv10012237m.g, Thhalv10012241m.g, Thhalv10012245m.g, Thhalv10012298m.g, Thhalv10012378m.g, Thhalv10012395m.g, Thhalv10012400m.g, Thhalv10012403m.g, Thhalv10012568m.g, Thhalv10012596m.g, Thhalv10012619m.g, Thhalv10012625m.g, Thhalv10012709m.g, Thhalv10012767m.g, Thhalv10012771m.g, Thhalv10012868m.g, Thhalv10012958m.g, Thhalv10013022m.g, Thhalv10013047m.g, Thhalv10013050m.g, Thhalv10013076m.g,
Thhalv10013122m.g, Thhalv10013125m.g, Thhalv10013161m.g, Thhalv10013162m.g, Thhalv10013183m.g, Thhalv10013211m.g, Thhalv10013226m.g, Thhalv10013240m.g, Thhalv10013357m.g, Thhalv10013364m.g, Thhalv10013367m.g, Thhalv10013413m.g, Thhalv10013420m.g, Thhalv10013441m.g, Thhalv10013459m.g, Thhalv10013482m.g, Thhalv10013484m.g, Thhalv10013514m.g, Thhalv10013576m.g, Thhalv10013620m.g, Thhalv10013654m.g, Thhalv10013686m.g, Thhalv10013758m.g, Thhalv10013809m.g, Thhalv10013819m.g,
Thhalv10013823m.g, Thhalv10013850m.g, Thhalv10013854m.g, Thhalv10013871m.g, Thhalv10013903m.g, Thhalv10013920m.g, Thhalv10014018m.g, Thhalv10014038m.g, Thhalv10014041m.g, Thhalv10014069m.g, Thhalv10014122m.g, Thhalv10014149m.g, Thhalv10014201m.g, Thhalv10014216m.g, Thhalv10014221m.g, Thhalv10014245m.g, Thhalv10014276m.g, Thhalv10014289m.g, Thhalv10014294m.g, Thhalv10014336m.g, Thhalv10014347m.g, Thhalv10014368m.g, Thhalv10014430m.g, Thhalv10014433m.g, Thhalv10014438m.g,
Thhalv10014455m.g, Thhalv10014503m.g, Thhalv10014627m.g, Thhalv10014640m.g, Thhalv10014646m.g, Thhalv10014766m.g, Thhalv10014778m.g, Thhalv10014794m.g, Thhalv10014839m.g, Thhalv10014911m.g, Thhalv10014956m.g, Thhalv10014988m.g, Thhalv10015005m.g, Thhalv10015019m.g, Thhalv10015031m.g, Thhalv10015085m.g, Thhalv10015186m.g, Thhalv10015286m.g, Thhalv10015290m.g, Thhalv10015323m.g, Thhalv10015336m.g, Thhalv10015367m.g, Thhalv10015376m.g, Thhalv10015409m.g, Thhalv10015430m.g,
Thhalv10015443m.g, Thhalv10015444m.g, Thhalv10015461m.g, Thhalv10015490m.g, Thhalv10015515m.g, Thhalv10015533m.g, Thhalv10015536m.g, Thhalv10015565m.g, Thhalv10015576m.g, Thhalv10015621m.g, Thhalv10015630m.g, Thhalv10015638m.g, Thhalv10015654m.g, Thhalv10015695m.g, Thhalv10015698m.g, Thhalv10015712m.g, Thhalv10015731m.g, Thhalv10015762m.g, Thhalv10015792m.g, Thhalv10015797m.g, Thhalv10015802m.g, Thhalv10015803m.g, Thhalv10015814m.g, Thhalv10015819m.g, Thhalv10015851m.g,
Thhalv10015870m.g, Thhalv10015882m.g, Thhalv10016052m.g, Thhalv10016065m.g, Thhalv10016114m.g, Thhalv10016144m.g, Thhalv10016160m.g, Thhalv10016181m.g, Thhalv10016239m.g, Thhalv10016260m.g, Thhalv10016331m.g, Thhalv10016463m.g, Thhalv10016471m.g, Thhalv10016472m.g, Thhalv10016478m.g, Thhalv10016481m.g, Thhalv10016628m.g, Thhalv10016782m.g, Thhalv10016819m.g, Thhalv10016827m.g, Thhalv10017019m.g, Thhalv10017045m.g, Thhalv10017113m.g, Thhalv10017144m.g, Thhalv10017204m.g,
Thhalv10017205m.g, Thhalv10017206m.g, Thhalv10017249m.g, Thhalv10017362m.g, Thhalv10017367m.g, Thhalv10017414m.g, Thhalv10017424m.g, Thhalv10017440m.g, Thhalv10017484m.g, Thhalv10017547m.g, Thhalv10017559m.g, Thhalv10017598m.g, Thhalv10017645m.g, Thhalv10017661m.g, Thhalv10017677m.g, Thhalv10017689m.g, Thhalv10017725m.g, Thhalv10017726m.g, Thhalv10017737m.g, Thhalv10017828m.g, Thhalv10017837m.g, Thhalv10017887m.g, Thhalv10017896m.g, Thhalv10017897m.g, Thhalv10017907m.g,
Thhalv10017945m.g, Thhalv10018010m.g, Thhalv10018033m.g, Thhalv10018047m.g, Thhalv10018050m.g, Thhalv10018057m.g, Thhalv10018059m.g, Thhalv10018093m.g, Thhalv10018116m.g, Thhalv10018118m.g, Thhalv10018192m.g, Thhalv10018193m.g, Thhalv10018202m.g, Thhalv10018216m.g, Thhalv10018285m.g, Thhalv10018287m.g, Thhalv10018325m.g, Thhalv10018349m.g, Thhalv10018366m.g, Thhalv10018389m.g, Thhalv10018403m.g, Thhalv10018456m.g, Thhalv10018478m.g, Thhalv10018564m.g, Thhalv10018583m.g,
Thhalv10018652m.g, Thhalv10018709m.g, Thhalv10018796m.g, Thhalv10018942m.g, Thhalv10019027m.g, Thhalv10019031m.g, Thhalv10019052m.g, Thhalv10019098m.g, Thhalv10019150m.g, Thhalv10019186m.g, Thhalv10019268m.g, Thhalv10019272m.g, Thhalv10019297m.g, Thhalv10019307m.g, Thhalv10019322m.g, Thhalv10019411m.g, Thhalv10019419m.g, Thhalv10019430m.g, Thhalv10019462m.g, Thhalv10019468m.g, Thhalv10019473m.g, Thhalv10019475m.g, Thhalv10019495m.g, Thhalv10019520m.g, Thhalv10019566m.g,
Thhalv10019590m.g, Thhalv10019628m.g, Thhalv10019632m.g, Thhalv10019634m.g, Thhalv10019665m.g, Thhalv10019703m.g, Thhalv10019732m.g, Thhalv10019744m.g, Thhalv10019798m.g, Thhalv10019828m.g, Thhalv10019854m.g, Thhalv10019859m.g, Thhalv10019861m.g, Thhalv10019869m.g, Thhalv10019896m.g, Thhalv10019905m.g, Thhalv10019917m.g, Thhalv10019994m.g, Thhalv10020051m.g, Thhalv10020094m.g, Thhalv10020117m.g, Thhalv10020134m.g, Thhalv10020198m.g, Thhalv10020240m.g, Thhalv10020286m.g,
Thhalv10020287m.g, Thhalv10020316m.g, Thhalv10020364m.g, Thhalv10020379m.g, Thhalv10020409m.g, Thhalv10020428m.g, Thhalv10020429m.g, Thhalv10020435m.g, Thhalv10020503m.g, Thhalv10020562m.g, Thhalv10020592m.g, Thhalv10020646m.g, Thhalv10020676m.g, Thhalv10020725m.g, Thhalv10020736m.g, Thhalv10020825m.g, Thhalv10020846m.g, Thhalv10020849m.g, Thhalv10020929m.g, Thhalv10020963m.g, Thhalv10021033m.g, Thhalv10021039m.g, Thhalv10021050m.g, Thhalv10021056m.g, Thhalv10021064m.g,
Thhalv10021118m.g, Thhalv10021125m.g, Thhalv10021129m.g, Thhalv10021206m.g, Thhalv10021266m.g, Thhalv10021274m.g, Thhalv10021284m.g, Thhalv10021305m.g, Thhalv10021309m.g, Thhalv10021377m.g, Thhalv10021425m.g, Thhalv10021451m.g, Thhalv10021479m.g, Thhalv10021484m.g, Thhalv10021534m.g, Thhalv10021555m.g, Thhalv10021565m.g, Thhalv10021595m.g, Thhalv10021598m.g, Thhalv10021610m.g, Thhalv10021623m.g, Thhalv10021628m.g, Thhalv10021769m.g, Thhalv10021809m.g, Thhalv10021838m.g,
Thhalv10021852m.g, Thhalv10021862m.g, Thhalv10021884m.g, Thhalv10021925m.g, Thhalv10021941m.g, Thhalv10021953m.g, Thhalv10021968m.g, Thhalv10021970m.g, Thhalv10022011m.g, Thhalv10022045m.g, Thhalv10022057m.g, Thhalv10022083m.g, Thhalv10022089m.g, Thhalv10022098m.g, Thhalv10022117m.g, Thhalv10022137m.g, Thhalv10022150m.g, Thhalv10022151m.g, Thhalv10022165m.g, Thhalv10022181m.g, Thhalv10022297m.g, Thhalv10022308m.g, Thhalv10022314m.g, Thhalv10022362m.g, Thhalv10022396m.g,
Thhalv10022412m.g, Thhalv10022428m.g, Thhalv10022455m.g, Thhalv10022495m.g, Thhalv10022525m.g, Thhalv10022566m.g, Thhalv10022606m.g, Thhalv10022618m.g, Thhalv10022625m.g, Thhalv10022630m.g, Thhalv10022661m.g, Thhalv10022716m.g, Thhalv10022717m.g, Thhalv10022724m.g, Thhalv10022744m.g, Thhalv10022812m.g, Thhalv10022813m.g, Thhalv10022817m.g, Thhalv10022822m.g, Thhalv10022878m.g, Thhalv10022886m.g, Thhalv10022914m.g, Thhalv10023043m.g, Thhalv10023070m.g, Thhalv10023076m.g,
Thhalv10023098m.g, Thhalv10023139m.g, Thhalv10023141m.g, Thhalv10023149m.g, Thhalv10023193m.g, Thhalv10023199m.g, Thhalv10023250m.g, Thhalv10023251m.g, Thhalv10023261m.g, Thhalv10023263m.g, Thhalv10023282m.g, Thhalv10023296m.g, Thhalv10023416m.g, Thhalv10023448m.g, Thhalv10023482m.g, Thhalv10023497m.g, Thhalv10023529m.g, Thhalv10023584m.g, Thhalv10023590m.g, Thhalv10023592m.g, Thhalv10023628m.g, Thhalv10023629m.g, Thhalv10023654m.g, Thhalv10023701m.g, Thhalv10023726m.g,
Thhalv10023758m.g, Thhalv10023760m.g, Thhalv10023900m.g, Thhalv10023942m.g, Thhalv10023949m.g, Thhalv10023968m.g, Thhalv10023995m.g, Thhalv10023996m.g, Thhalv10024005m.g, Thhalv10024062m.g, Thhalv10024069m.g, Thhalv10024099m.g, Thhalv10024102m.g, Thhalv10024112m.g, Thhalv10024193m.g, Thhalv10024229m.g, Thhalv10024275m.g, Thhalv10024297m.g, Thhalv10024375m.g, Thhalv10024397m.g, Thhalv10024426m.g, Thhalv10024427m.g, Thhalv10024456m.g, Thhalv10024479m.g, Thhalv10024481m.g,
Thhalv10024523m.g, Thhalv10024610m.g, Thhalv10024657m.g, Thhalv10024713m.g, Thhalv10024755m.g, Thhalv10024763m.g, Thhalv10024769m.g, Thhalv10024771m.g, Thhalv10024803m.g, Thhalv10024880m.g, Thhalv10024898m.g, Thhalv10025090m.g, Thhalv10025146m.g, Thhalv10025165m.g, Thhalv10025254m.g, Thhalv10025339m.g, Thhalv10025370m.g, Thhalv10025415m.g, Thhalv10025473m.g, Thhalv10025479m.g, Thhalv10025580m.g, Thhalv10025601m.g, Thhalv10025659m.g, Thhalv10025662m.g, Thhalv10025677m.g,
Thhalv10025678m.g, Thhalv10025679m.g, Thhalv10025712m.g, Thhalv10025717m.g, Thhalv10025755m.g, Thhalv10025774m.g, Thhalv10025849m.g, Thhalv10025871m.g, Thhalv10025933m.g, Thhalv10025961m.g, Thhalv10026013m.g, Thhalv10026059m.g, Thhalv10026100m.g, Thhalv10026158m.g, Thhalv10026167m.g, Thhalv10026175m.g, Thhalv10026295m.g, Thhalv10026305m.g, Thhalv10026440m.g, Thhalv10026442m.g, Thhalv10026511m.g, Thhalv10026547m.g, Thhalv10026557m.g, Thhalv10026577m.g, Thhalv10026581m.g,
Thhalv10026609m.g, Thhalv10026619m.g, Thhalv10026632m.g, Thhalv10026651m.g, Thhalv10026660m.g, Thhalv10026665m.g, Thhalv10026668m.g, Thhalv10026686m.g, Thhalv10026766m.g, Thhalv10026794m.g, Thhalv10026796m.g, Thhalv10026809m.g, Thhalv10026834m.g, Thhalv10026900m.g, Thhalv10026920m.g, Thhalv10026923m.g, Thhalv10026952m.g, Thhalv10026995m.g, Thhalv10026999m.g, Thhalv10027007m.g, Thhalv10027034m.g, Thhalv10027046m.g, Thhalv10027050m.g, Thhalv10027071m.g, Thhalv10027076m.g,
Thhalv10027092m.g, Thhalv10027115m.g, Thhalv10027188m.g, Thhalv10027211m.g, Thhalv10027247m.g, Thhalv10027248m.g, Thhalv10027261m.g, Thhalv10027262m.g, Thhalv10027265m.g, Thhalv10027267m.g, Thhalv10027274m.g, Thhalv10027315m.g, Thhalv10027323m.g, Thhalv10027338m.g, Thhalv10027339m.g, Thhalv10027358m.g, Thhalv10027375m.g, Thhalv10027383m.g, Thhalv10027398m.g, Thhalv10027401m.g, Thhalv10027406m.g, Thhalv10027414m.g, Thhalv10027538m.g, Thhalv10027555m.g, Thhalv10027569m.g,
Thhalv10027579m.g, Thhalv10027583m.g, Thhalv10027606m.g, Thhalv10027623m.g, Thhalv10027640m.g, Thhalv10027753m.g, Thhalv10027784m.g, Thhalv10027786m.g, Thhalv10027814m.g, Thhalv10027818m.g, Thhalv10028007m.g, Thhalv10028042m.g, Thhalv10028061m.g, Thhalv10028089m.g, Thhalv10028126m.g, Thhalv10028185m.g, Thhalv10028196m.g, Thhalv10028206m.g, Thhalv10028219m.g, Thhalv10028229m.g, Thhalv10028301m.g, Thhalv10028328m.g, Thhalv10028436m.g, Thhalv10028465m.g, Thhalv10028553m.g,
Thhalv10028570m.g, Thhalv10028626m.g, Thhalv10028640m.g, Thhalv10028706m.g, Thhalv10028711m.g, Thhalv10028771m.g, Thhalv10028805m.g, Thhalv10028842m.g, Thhalv10028868m.g, Thhalv10028895m.g, Thhalv10028898m.g, Thhalv10028980m.g, Thhalv10029015m.g, Thhalv10029057m.g, Thhalv10029064m.g, Thhalv10029107m.g, Thhalv10029108m.g, Thhalv10029111m.g, Thhalv10029132m.g, Thhalv10029184m.g, Thhalv10029197m.g, Thhalv10029211m.g, Thhalv10029223m.g, Thhalv10029253m.g, Thhalv10029259m.g,
Thhalv10029275m.g, Thhalv10029282m.g, Thhalv10029326m.g, Thhalv10029328m.g, Thhalv10029338m.g, Thhalv10029356m.g, Thhalv10029472m.g, Thhalv10029473m.g, Thhalv10029488m.g
